N(7)-methylguanine-tRNA biosynthesis in Algimonas arctica

Class: tRNA modification. Proteins placed by automatic annotation (unreviewed entries).

Member: tRNA (guanine(46)-N(7))-methyltransferase (EC 2.1.1.33). Genes: trmB (GCM10009069_06390, A0A8J3CQV9)
  guanosine(46) in tRNA + S-adenosyl-L-methionine = N(7)-methylguanosine(46) in tRNA + S-adenosyl-L-homocysteine [RHEA:42708]
